DNA replication - Streptomyces seoulensis
KEGG pathway sseo03030
Organism: Streptomyces seoulensis (Prokaryotes > Bacteria > Actinomycetota > Streptomyces)
Genes are placed on KEGG's reference pathway by orthology. The organism may not use every step.
Class: Genetic Information Processing > Replication and repair

A complex network of interacting proteins and enzymes is required for DNA replication. Generally, DNA replication follows a multistep enzymatic pathway. At the DNA replication fork, a DNA helicase (DnaB or MCM complex) precedes the DNA synthetic machinery and unwinds the duplex parental DNA in cooperation with the SSB or RPA. On the leading strand, replication occurs continuously in a 5 to 3 direction, whereas on the lagging strand, DNA replication occurs discontinuously by synthesis and joining of short Okazaki fragments. In prokaryotes, the leading strand replication apparatus consists of a DNA polymerase (pol III core), a sliding clamp (beta), and a clamp loader (gamma delta complex). The DNA primase (DnaG) is needed to form RNA primers. Normally, during replication of the lagging-strand DNA template, an RNA primer is removed either by an RNase H or by the 5 to 3 exonuclease activity of DNA pol I, and the DNA ligase joins the Okazaki fragments. In eukaryotes, three DNA polymerases (alpha, delta, and epsilon) have been identified. DNA primase forms a permanent complex with DNA polymerase alpha. PCNA and RFC function as a clamp and a clamp loader. FEN 1 and RNase H1 remove the RNA from the Okazaki fragments and DNA ligase I joins the DNA.

Genes:
D0Z67_23215: 3'-5' exonuclease [K02342; EC 2.7.7.7]
D0Z67_04555: 3'-5' exonuclease [K02342; EC 2.7.7.7]
D0Z67_06075: DEDDh family exonuclease [K02342; EC 2.7.7.7]
D0Z67_07140: DNA polymerase III subunit alpha [K02337; EC 2.7.7.7]
D0Z67_13915: DNA polymerase III subunit gamma and tau [K02343; EC 2.7.7.7]
D0Z67_16000: DNA polymerase III subunit delta' [K02341; EC 2.7.7.7]
holA (D0Z67_09230): DNA polymerase III subunit delta [K02340; EC 2.7.7.7]
D0Z67_14620: DNA polymerase III subunit beta [K02338; EC 2.7.7.7]
D0Z67_29220: helicase DnaB [K02314; EC 5.6.2.3]
dnaB (D0Z67_14450): replicative DNA helicase [K02314; EC 5.6.2.3]
D0Z67_08805: DNA primase [K02316; EC 2.7.7.101]
ssb (D0Z67_29360): single-stranded DNA-binding protein [K03111]
D0Z67_09795: single-stranded DNA-binding protein [K03111]
ssb (D0Z67_14470): single-stranded DNA-binding protein [K03111]
D0Z67_00720: ribonuclease HI [K03469; EC 3.1.26.4]
D0Z67_18485: histidine phosphatase family protein [K22316; EC 3.1.26.4, 3.1.3.73]
D0Z67_08220: bifunctional RNase H/acid phosphatase [K22316; EC 3.1.26.4, 3.1.3.73]
D0Z67_22075: ribonuclease HII [K03470; EC 3.1.26.4]
D0Z67_06830: DNA polymerase I [K02335; EC 2.7.7.7]
ligA (D0Z67_20605): NAD-dependent DNA ligase LigA [K01972; EC 6.5.1.2]
